Carbohydrate-active enzymes of one genome, by CAZy family (locus or protein name [GenBank protein]).
Glycoside Hydrolases (GH) in 25 proteins; GlycosylTransferases (GT) in 30 proteins; Polysaccharide Lyases (PL) in 3 proteins; Carbohydrate Esterases (CE) in 6 proteins; Carbohydrate-Binding Modules (CBM) in 13 proteins

GH1
  BEN36_01790 [ANY31318.1]
  BEN36_14855 [ANY33759.1]
  BEN36_14665 [ANY33917.1]
GH3
  BEN36_01075 [ANY31186.1]
GH4
  BEN36_14440 [ANY33678.1]
  BEN36_11230 [ANY33097.1]
GH5+CBM3
  BEN36_07350 [ANY32358.1]
GH11
  BEN36_07540 [ANY32395.1]
GH13
  BEN36_01490 [ANY31260.1]
  BEN36_03420 [ANY31621.1]
GH13+CBM26
  BEN36_01595 [ANY31280.1]
GH23
  BEN36_07590 [ANY32405.1]
  BEN36_05085 [ANY31918.1]
GH30
  BEN36_07360 [ANY32360.1]
GH32
  BEN36_14185 [ANY33628.1]
GH43
  BEN36_14700 [ANY33728.1]
GH43+CBM6
  BEN36_07365 [ANY32361.1]
GH51
  BEN36_10415 [ANY33878.1]
GH73
  BEN36_11680 [ANY33160.1]
GH105
  BEN36_11145 [ANY33082.1]
GH126
  BEN36_02135 [ANY31385.1]
GH171
  BEN36_01070 [ANY31185.1]
GT1
  BEN36_07685 [ANY32424.1]
GT2
  BEN36_13250 [ANY33452.1]
  BEN36_05320 [ANY31962.1]
  BEN36_03165 [ANY31570.1]
  BEN36_14155 [ANY33622.1]
  BEN36_02150 [ANY31388.1]
  BEN36_13325 [ANY33465.1]
  BEN36_13320 [ANY33464.1]
GT4
  BEN36_07985 [ANY32481.1]
  BEN36_11450 [ANY33140.1]
  BEN36_09200 [ANY32710.1]
  BEN36_13245 [ANY33451.1]
  BEN36_11435 [ANY33137.1]
  BEN36_13270 [ANY33455.1]
  BEN36_13355 [ANY33470.1]
GT5
  BEN36_11470 [ANY33144.1]
GT8
  BEN36_14365 [ANY33663.1]
GT26
  BEN36_13365 [ANY33472.1]
GT28
  BEN36_07800 [ANY32447.1]
  BEN36_06350 [ANY32161.1]
GT35
  BEN36_11465 [ANY33143.1]
GT51
  BEN36_04475 [ANY31805.1]
  BEN36_14035 [ANY33598.1]
  BEN36_07915 [ANY32467.1]
  BEN36_11790 [ANY33889.1]
GT119
  BEN36_14220 [ANY33635.1]
  BEN36_06345 [ANY32160.1]
  BEN36_06145 [ANY32122.1]
GTnc
  BEN36_03160 [ANY31569.1]
  BEN36_03170 [ANY31571.1]
PL1
  BEN36_03300 [ANY31597.1]
PL3
  BEN36_13075 [ANY33418.1]
PL9
  BEN36_13520 [ANY33910.1]
CE4
  BEN36_04250 [ANY31761.1]
  BEN36_03510 [ANY31639.1]
  BEN36_00950 [ANY31176.1]
  BEN36_06935 [ANY32277.1]
CE7
  BEN36_01665 [ANY31293.1]
CE14
  BEN36_07990 [ANY32482.1]
CBM48+GH13
  BEN36_11485 [ANY33146.1]
CBM50
  BEN36_10205 [ANY32905.1]
  BEN36_08270 [ANY32534.1]
  BEN36_10060 [ANY32876.1]
CBM50+CBM50+CBM50
  BEN36_04135 [ANY31739.1]
CBM50+CBM50+CBM50+CBM50
  BEN36_07680 [ANY32423.1]
CBM50+CBM50+CBM50+CBM50+CBM50
  BEN36_04110 [ANY31734.1]
CBM50+CBM50+GH18
  BEN36_00110 [ANY31033.1]
CBM68+CBM48+GH13
  BEN36_11055 [ANY33064.1]

Together, these records describe Bacillus subtilis subsp. subtilis IIG-Bs27-47-24.